Peptidoglycan biosynthesis in Thermodesulfitimonas autotrophica

Class: Cell wall biogenesis. Proteins placed by automatic annotation (unreviewed entries).

Member: D-alanine--D-alanine ligase (EC 6.3.2.4). Genes: ddl (EDD75_1196, A0A3N5APZ1)
  2 D-alanine + ATP = D-alanyl-D-alanine + ADP + phosphate + H(+) [RHEA:11224]
Member: UDP-N-acetylmuramate dehydrogenase (EC 1.3.1.98). Genes: murB (EDD75_1036, A0A3N5BAT0)
  UDP-N-acetyl-alpha-D-muramate + NADP(+) = UDP-N-acetyl-3-O-(1-carboxyvinyl)-alpha-D-glucosamine + NADPH + H(+) [RHEA:12248]
Member: glutamate racemase (EC 5.1.1.3). Genes: murI (EDD75_1724, A0A3N5B1C0)
  L-glutamate = D-glutamate [RHEA:12813]
Member: UDP-N-acetylmuramoyl-L-alanine--D-glutamate ligase (EC 6.3.2.9). Genes: murD (EDD75_1040, A0A3N5BFC0)
  UDP-N-acetyl-alpha-D-muramoyl-L-alanine + D-glutamate + ATP = UDP-N-acetyl-alpha-D-muramoyl-L-alanyl-D-glutamate + ADP + phosphate + H(+) [RHEA:16429]
Member: UDP-N-acetylglucosamine 1-carboxyvinyltransferase (EC 2.5.1.7). Genes: murA (EDD75_1035, A0A3N5APM4), murA (EDD75_1487, A0A3N5BTT7)
  phosphoenolpyruvate + UDP-N-acetyl-alpha-D-glucosamine = UDP-N-acetyl-3-O-(1-carboxyvinyl)-alpha-D-glucosamine + phosphate [RHEA:18681]
Member: UDP-N-acetylmuramate--L-alanine ligase (EC 6.3.2.8). Genes: murC (EDD75_1037, A0A3N5ANV7)
  UDP-N-acetyl-alpha-D-muramate + L-alanine + ATP = UDP-N-acetyl-alpha-D-muramoyl-L-alanine + ADP + phosphate + H(+) [RHEA:23372]
Member: UDP-N-acetylmuramoyl-L-alanyl-D-glutamate--2,6-diaminopimelate ligase (EC 6.3.2.13). Genes: murE (EDD75_1043, A0A3N5BM15)
  UDP-N-acetyl-alpha-D-muramoyl-L-alanyl-D-glutamate + meso-2,6-diaminopimelate + ATP = UDP-N-acetyl-alpha-D-muramoyl-L-alanyl-gamma-D-glutamyl-meso-2,6-diaminopimelate + ADP + phosphate + H(+) [RHEA:23676]
Member: peptidoglycan glycosyltransferase (EC 2.4.99.28). Genes: EDD75_0786 (A0A3N5AN98), EDD75_0238 (A0A3N5BID2), rodA (EDD75_0173, A0A3N5BU11)
  [GlcNAc-(1->4)-Mur2Ac(oyl-L-Ala-gamma-D-Glu-L-Lys-D-Ala-D-Ala)](n)-di-trans,octa-cis-undecaprenyl diphosphate + beta-D-GlcNAc-(1->4)-Mur2Ac(oyl-L-Ala-gamma-D-Glu-L-Lys-D-Ala-D-Ala)-di-trans,octa-cis-undecaprenyl diphosphate = [GlcNAc-(1->4)-Mur2Ac(oyl-L-Ala-gamma-D-Glu-L-Lys-D-Ala-D-Ala)](n+1)-di-trans,octa-cis-undecaprenyl diphosphate + di-trans,octa-cis-undecaprenyl diphosphate + H(+) [RHEA:23708]
Member: UDP-N-acetylmuramoyl-tripeptide--D-alanyl-D-alanine ligase (EC 6.3.2.10). Genes: murF (EDD75_1042, A0A3N5APJ7)
  D-alanyl-D-alanine + UDP-N-acetyl-alpha-D-muramoyl-L-alanyl-gamma-D-glutamyl-meso-2,6-diaminopimelate + ATP = UDP-N-acetyl-alpha-D-muramoyl-L-alanyl-gamma-D-glutamyl-meso-2,6-diaminopimeloyl-D-alanyl-D-alanine + ADP + phosphate + H(+) [RHEA:28374]
Member: phospho-N-acetylmuramoyl-pentapeptide-transferase (EC 2.7.8.13). Genes: mraY (EDD75_1041, A0A3N5APA0)
  UDP-N-acetyl-alpha-D-muramoyl-L-alanyl-gamma-D-glutamyl-meso-2,6-diaminopimeloyl-D-alanyl-D-alanine + di-trans,octa-cis-undecaprenyl phosphate = di-trans,octa-cis-undecaprenyl diphospho-N-acetyl-alpha-D-muramoyl-L-alanyl-D-glutamyl-meso-2,6-diaminopimeloyl-D-alanyl-D-alanine + UMP [RHEA:28386]
Member: undecaprenyldiphospho-muramoylpentapeptide beta-N-acetylglucosaminyltransferase (EC 2.4.1.227). Genes: murG (EDD75_1038, A0A3N5AT27)
  di-trans,octa-cis-undecaprenyl diphospho-N-acetyl-alpha-D-muramoyl-L-alanyl-D-glutamyl-meso-2,6-diaminopimeloyl-D-alanyl-D-alanine + UDP-N-acetyl-alpha-D-glucosamine = di-trans,octa-cis-undecaprenyl diphospho-[N-acetyl-alpha-D-glucosaminyl-(1->4)]-N-acetyl-alpha-D-muramoyl-L-alanyl-D-glutamyl-meso-2,6-diaminopimeloyl-D-alanyl-D-alanine + UDP + H(+) [RHEA:31227]
Member: lipid II isoglutaminyl synthase (glutamine-hydrolyzing) (EC 6.3.5.13); glutaminase (EC 3.5.1.2). Genes: gatD (EDD75_0661, A0A3N5AX47)
  beta-D-GlcNAc-(1->4)-Mur2Ac(oyl-L-Ala-gamma-D-Glu-L-Lys-D-Ala-D-Ala)-di-trans,octa-cis-undecaprenyl diphosphate + L-glutamine + ATP + H2O = beta-D-GlcNAc-(1->4)-Mur2Ac(oyl-L-Ala-D-isoglutaminyl-L-Lys-D-Ala-D-Ala)-di-trans,octa-cis-undecaprenyl diphosphate + L-glutamate + ADP + phosphate + H(+) [RHEA:57928]
  L-glutamine + H2O = L-glutamate + NH4(+) [RHEA:15889]
Member: lipid II isoglutaminyl synthase (glutamine-hydrolyzing) (EC 6.3.5.13). Genes: murT (EDD75_0662, A0A3N5AXZ8)
  beta-D-GlcNAc-(1->4)-Mur2Ac(oyl-L-Ala-gamma-D-Glu-L-Lys-D-Ala-D-Ala)-di-trans,octa-cis-undecaprenyl diphosphate + L-glutamine + ATP + H2O = beta-D-GlcNAc-(1->4)-Mur2Ac(oyl-L-Ala-D-isoglutaminyl-L-Lys-D-Ala-D-Ala)-di-trans,octa-cis-undecaprenyl diphosphate + L-glutamate + ADP + phosphate + H(+) [RHEA:57928]
  beta-D-GlcNAc-(1->4)-Mur2Ac(oyl-L-Ala-gamma-D-O-P-Glu-L-Lys-D-Ala-D-Ala)-di-trans,octa-cis-undecaprenyl diphosphate + NH4(+) = beta-D-GlcNAc-(1->4)-Mur2Ac(oyl-L-Ala-D-isoglutaminyl-L-Lys-D-Ala-D-Ala)-di-trans,octa-cis-undecaprenyl diphosphate + phosphate + H(+) [RHEA:57932]
  beta-D-GlcNAc-(1->4)-Mur2Ac(oyl-L-Ala-gamma-D-Glu-L-Lys-D-Ala-D-Ala)-di-trans,octa-cis-undecaprenyl diphosphate + ATP = beta-D-GlcNAc-(1->4)-Mur2Ac(oyl-L-Ala-gamma-D-O-P-Glu-L-Lys-D-Ala-D-Ala)-di-trans,octa-cis-undecaprenyl diphosphate + ADP [RHEA:59488]
Other members. Genes: EDD75_1721 (A0A3N5AAJ0), EDD75_2115 (A0A3N5AEB8), EDD75_2176 (A0A3N5AEH7), EDD75_0937 (A0A3N5AP97), amj (EDD75_1730, A0A3N5BAC2), murJ (EDD75_2170, A0A3N5BG76), EDD75_0451 (A0A3N5BPT1)
